Pathway: Novobiocin biosynthesis - Corynebacterium callunae
KEGG pathway ccn00401
Organism: Corynebacterium callunae (Prokaryotes > Bacteria > Actinomycetota > Corynebacterium)
Derived from the reference map by orthology, which does not show that the pathway is active here.
Class: Metabolism > Biosynthesis of other secondary metabolites

Reactions
L-Tyrosine <=> 3-(4-Hydroxyphenyl)pyruvate. L-Tyrosine + 2-Oxoglutarate <=> 3-(4-Hydroxyphenyl)pyruvate + L-Glutamate (R00734, EC 2.6.1.9). Catalysed by histidinol-phosphate aminotransferase: H924_00955, H924_08840.
Prephenate => 3-(4-Hydroxyphenyl)pyruvate. Prephenate + NAD+ <=> 3-(4-Hydroxyphenyl)pyruvate + CO2 + NADH + H+ (R01728, EC 1.3.1.12). Catalysed by prephenate dehydrogenase: H924_00960.
